Organism: Cardamine hirsuta
Source: MapMan bin assignment (PLAZA 5.0)

Genes assigned to this bin (9):
CARHR066200, CARHR131280, CARHR250200, CARHR115430, CARHR223950, CARHR018420, CARHR173920, CARHR156080, CARHR147510

MapMan bin: Solute transport > channels > MIP family > tonoplast intrinsic protein (TIP)
Identifier: 24.3.1.3
Parent bin: Solute transport > channels > MIP family
